Receptor: A0A3L6DZA6
Organism: Zea mays

Ligands in cell-cell communication lists:
1. A0A3L6E1W8: listed by PlantPhoneDB; from orthologs
2. B4F9X6: listed by PlantPhoneDB; from orthologs
3. B4G1H3: listed by PlantPhoneDB; from orthologs
4. C0HJ15: listed by PlantPhoneDB; from orthologs